Sphingolipid signaling pathway - Bubalus kerabau (carabao)
KEGG pathway bke04071
Organism: Bubalus kerabau (carabao) (Eukaryotes > Animals > Mammals > Artiodactyla)
Projected from a reference pathway through KEGG orthologs, so not all of it need apply to this organism.
Only part of this genome's gene assignments is listed here.
Class: Environmental Information Processing > Signal transduction

Interactions and regulation (reference wiring, genes placed by orthology)
  TNF activates TNFRSF1A.
  TNFRSF1A activates TRADD.
  TRADD activates TRAF2.
  TRAF2 indirectly activates SPHK2/SPHK1.
  Peroxynitrite indirectly activates SMPD1.
  Adenosine activates ADORA1/BDKRB2/OPRD1.
  ADORA1/BDKRB2/OPRD1 activates GNAI2/GNAI3/GNAI1.
  GNAI2/GNAI3/GNAI1 activates PLCB2 group (PLCB2, PLCB1, PLCB4, PLCB3).
  PLCB2 group indirectly activates PRKCE.
  PRKCE activates SPHK2/SPHK1.
  FCER1A/FCER1G binds FYN.
  FYN activates GAB2.
  GAB2 activates PIK3CA group (PIK3CA, PIK3CB, PIK3CD, PIK3R2, PIK3R1, PIK3R3).
  PIK3CA group activates Phosphatidylinositol-3,4,5-trisphosphate.
  Phosphatidylinositol-3,4,5-trisphosphate activates PLD1/PLD2.
  PLD1/PLD2 activates SPHK2/SPHK1.
  N-Acylsphingosine activates CTSD, MAP3K5, PRKCZ and PPP2CA group (PPP2CA, PPP2CB, PPP2R1B, PPP2R1A, PPP2R2B, PPP2R2A, PPP2R2C, PPP2R3C, PPP2R3B, PPP2R3A, PPP2R5E, PPP2R5D, PPP2R5B, PPP2R5A, 129639286 [PPP2R1], 129639287 [PPP2R1], 129651166 [PPP2R2]).
  MAP3K5 activates MAPK8/MAPK9/MAPK10 and MAPK12 group (MAPK12, MAPK11, MAPK14, MAPK13).
  MAPK12 group indirectly activates BAX.
  MAPK12 group inhibits AKT2/AKT1/AKT3.
  AKT2/AKT1/AKT3 activates BCL2.
  MAPK8/MAPK9/MAPK10 indirectly activates BAX.
  CTSD indirectly activates BID.
  BID activates BAX.
  PRKCZ inhibits AKT2/AKT1/AKT3.
  PPP2CA group inhibits AKT2/AKT1/AKT3 and BCL2 by dephosphorylation.
  MAPK1/MAPK3 activates SPHK2/SPHK1.
  Sphingosine 1-phosphate activates S1PR1, S1PR2, S1PR4 and S1PR5.
  S1PR2 activates GNAI2/GNAI3/GNAI1, 129650163 [GNAQ] and GNA13.
  GNAI2/GNAI3/GNAI1 activates HRAS/KRAS/NRAS and PIK3CA group.
  HRAS/KRAS/NRAS activates RAF1.
  RAF1 activates MAP2K1/MAP2K2 by phosphorylation.
  MAP2K1/MAP2K2 activates MAPK1/MAPK3 by phosphorylation.
  PIK3CA group activates RAC1/RAC2.
  Phosphatidylinositol-3,4,5-trisphosphate activates PDPK1.
  PDPK1 activates AKT2/AKT1/AKT3.
  AKT2/AKT1/AKT3 activates NOS3 by phosphorylation.
  NOS3 activates Nitric oxide.
  PLCB2 group activates D-myo-Inositol 1,4,5-trisphosphate and Diacylglycerol.
  Diacylglycerol activates PRKCA/PRKCB/PRKCG.
  129650163 [GNAQ] activates PLCB2 group.
  GNA13 activates RHOA.
  RHOA activates ROCK1/ROCK2.
  ROCK1/ROCK2 activates PTEN and NFKB1/RELA.
  S1PR1 activates GNAI2/GNAI3/GNAI1.
  S1PR5 activates GNAI2/GNAI3/GNAI1 and GNA13.
  S1PR4 activates GNAI2/GNAI3/GNAI1 and GNA13.

Genes
  SPTLC2 (129621851): serine palmitoyltransferase [K00654; EC 2.3.1.50]
  SPTLC3 (129625294): serine palmitoyltransferase [K00654; EC 2.3.1.50]
  SPTLC1 (129650520): serine palmitoyltransferase [K00654; EC 2.3.1.50]
  PIK3CA (129643848): phosphatidylinositol-4,5-bisphosphate 3-kinase catalytic subunit alpha/beta/delta [K00922; EC 2.7.1.153]
  PIK3CB (129644127): phosphatidylinositol-4,5-bisphosphate 3-kinase catalytic subunit alpha/beta/delta [K00922; EC 2.7.1.153]
  PIK3CD (129653077): phosphatidylinositol-4,5-bisphosphate 3-kinase catalytic subunit alpha/beta/delta [K00922; EC 2.7.1.153]
  PTEN (129636851): phosphatidylinositol-3,4,5-trisphosphate 3-phosphatase and dual-specificity protein phosphatase PTEN [K01110; EC 3.1.3.16, 3.1.3.48, 3.1.3.67]
  PLD1 (129643890): phospholipase D1/2 [K01115; EC 3.1.4.4]
  PLD2 (129651335): phospholipase D1/2 [K01115; EC 3.1.4.4]
  CTSD (129652204): cathepsin D [K01379; EC 3.4.23.5]
  ACER1 (129624743): alkaline ceramidase [K01441; EC 3.5.1.23]
  ACER2 (129649959): alkaline ceramidase [K01441; EC 3.5.1.23]
  SGPL1 (129619761): sphinganine-1-phosphate aldolase [K01634; EC 4.1.2.27]
  BAX (129632171): apoptosis regulator BAX [K02159]
  BCL2 (129636234): apoptosis regulator Bcl-2 [K02161]
  NFKB1 (129657537): nuclear factor NF-kappa-B p105 subunit [K02580]
  PIK3R2 (129623668): phosphoinositide-3-kinase regulatory subunit alpha/beta/delta [K02649]
  PIK3R1 (129633234): phosphoinositide-3-kinase regulatory subunit alpha/beta/delta [K02649]
  PIK3R3 (129655509): phosphoinositide-3-kinase regulatory subunit alpha/beta/delta [K02649]
  PRKCA (129648527): classical protein kinase C alpha type [K02677; EC 2.7.11.13]
  HRAS (129652171): GTPase HRas [K02833]
  TNF (129647542): tumor necrosis factor superfamily, member 2 [K03156]
  TNFRSF1A (129643811): tumor necrosis factor receptor superfamily member 1A [K03158]
  TRADD (129631798): tumor necrosis factor receptor type 1-associated DEATH domain protein [K03171]
  TRAF2 (129623754): TNF receptor-associated factor 2 [K03173; EC 2.3.2.27]
  PPP2R1B (129628511): serine/threonine-protein phosphatase 2A regulatory subunit A [K03456]
  PPP2R1A (129631726): serine/threonine-protein phosphatase 2A regulatory subunit A [K03456]
  129639286: serine/threonine-protein phosphatase 2A regulatory subunit A [K03456]
  129639287: serine/threonine-protein phosphatase 2A regulatory subunit A [K03456]
  BDKRB2 (129634239): bradykinin receptor B2 [K03916]
  OPRD1 (129647907): delta-type opioid receptor [K04213]
  ADORA1 (129652746): adenosine receptor A1 [K04265]
  S1PR1 (129655051): sphingosine 1-phosphate receptor 1 [K04288]
  S1PR2 (129625664): sphingosine 1-phosphate receptor 2 [K04292]
  S1PR4 (129642086): sphingosine 1-phosphate receptor 4 [K04293]
  S1PR5 (129642038): sphingosine 1-phosphate receptor 5 [K04295]
  PPP2R2B (129634918): serine/threonine-protein phosphatase 2A regulatory subunit B [K04354]
  PPP2R2A (129650383): serine/threonine-protein phosphatase 2A regulatory subunit B [K04354]
  129651166: serine/threonine-protein phosphatase 2A regulatory subunit B [K04354]
  PPP2R2C (129658091): serine/threonine-protein phosphatase 2A regulatory subunit B [K04354]
  RAF1 (129634939): RAF proto-oncogene serine/threonine-protein kinase [K04366; EC 2.7.11.1]
  MAP2K1 (129620923): mitogen-activated protein kinase kinase 1 [K04368; EC 2.7.12.2]
  MAP2K2 (129627606): mitogen-activated protein kinase kinase 2 [K04369; EC 2.7.12.2]
  MAPK1 (129629641): mitogen-activated protein kinase 1/3 [K04371; EC 2.7.11.24]
  MAPK3 (129637806): mitogen-activated protein kinase 1/3 [K04371; EC 2.7.11.24]
  PPP2CA (129632278): serine/threonine-protein phosphatase 2A catalytic subunit [K04382; EC 3.1.3.16]
  PPP2CB (129643068): serine/threonine-protein phosphatase 2A catalytic subunit [K04382; EC 3.1.3.16]
  RAC1 (129638016): Ras-related C3 botulinum toxin substrate 1 [K04392]
  MAP3K5 (129620053): mitogen-activated protein kinase kinase kinase 5 [K04426; EC 2.7.11.25]
  MAPK8 (129621619): mitogen-activated protein kinase 8/9/10 (c-Jun N-terminal kinase) [K04440; EC 2.7.11.24]
  MAPK9 (129622338): mitogen-activated protein kinase 8/9/10 (c-Jun N-terminal kinase) [K04440; EC 2.7.11.24]
  MAPK10 (129658072): mitogen-activated protein kinase 8/9/10 (c-Jun N-terminal kinase) [K04440; EC 2.7.11.24]
  MAPK12 (129636274): p38 MAP kinase [K04441; EC 2.7.11.24]
  MAPK11 (129636337): p38 MAP kinase [K04441; EC 2.7.11.24]
  MAPK14 (129645985): p38 MAP kinase [K04441; EC 2.7.11.24]
  MAPK13 (129645986): p38 MAP kinase [K04441; EC 2.7.11.24]
  AKT2 (129630832): RAC serine/threonine-protein kinase [K04456; EC 2.7.11.1]
  AKT1 (129633877): RAC serine/threonine-protein kinase [K04456; EC 2.7.11.1]
  AKT3 (129652971): RAC serine/threonine-protein kinase [K04456; EC 2.7.11.1]
  RHOA (129635364): Ras homolog gene family, member A [K04513]
  ROCK1 (129636153): Rho-associated protein kinase 1 [K04514; EC 2.7.11.39]
  GNAI2 (129634986): guanine nucleotide-binding protein G(i) subunit alpha [K04630]
  GNAI3 (129655005): guanine nucleotide-binding protein G(i) subunit alpha [K04630]
  GNAI1 (129659070): guanine nucleotide-binding protein G(i) subunit alpha [K04630]
  129650163: guanine nucleotide-binding protein G(q) subunit alpha [K04634]
  GNA13 (129648542): guanine nucleotide-binding protein subunit alpha-13 [K04639]
  CERS1 (129623434): sphingoid base N-stearoyltransferase [K04710; EC 2.3.1.299]
  DEGS2 (129633651): sphingolipid 4-desaturase/C4-monooxygenase [K04712; EC 1.14.19.17, 1.14.18.5]
  DEGS1 (129652890): sphingolipid 4-desaturase/C4-monooxygenase [K04712; EC 1.14.19.17, 1.14.18.5]
  SGMS1 (129636467): sphingomyelin synthase / ceramide phosphoethanolamine synthase / phosphatidylethanolamine phospholipase C [K04714; EC 2.7.8.27, 2.7.8.48, 3.1.4.62]
  SGMS2 (129657579): sphingomyelin synthase / ceramide phosphoethanolamine synthase / phosphatidylethanolamine phospholipase C [K04714; EC 2.7.8.27, 2.7.8.48, 3.1.4.62]
  SGPP1 (129621648): sphingosine-1-phosphate phosphatase 1 [K04716; EC 3.1.3.114]
  SGPP2 (129646814): sphingosine-1-phosphate phosphotase 2 [K04717; EC 3.1.3.114]
  SPHK2 (129630883): sphingosine kinase [K04718; EC 2.7.1.91]
  SPHK1 (129648665): sphingosine kinase [K04718; EC 2.7.1.91]
  BID (129643276): BH3 interacting domain death agonist [K04726]
  RELA (129652322): transcription factor p65 [K04735]
  ABCC1 (129637460): ATP-binding cassette, subfamily C (CFTR/MRP), member 1 [K05665; EC 7.6.2.3]
  FYN (129619798): tyrosine-protein kinase Fyn [K05703; EC 2.7.10.2]
  PLCB2 (129621219): phosphatidylinositol phospholipase C, beta [K05858; EC 3.1.4.11]
  PLCB1 (129625261): phosphatidylinositol phospholipase C, beta [K05858; EC 3.1.4.11]
  PLCB4 (129625265): phosphatidylinositol phospholipase C, beta [K05858; EC 3.1.4.11]
  PLCB3 (129652380): phosphatidylinositol phospholipase C, beta [K05858; EC 3.1.4.11]
  PDPK1 (129638028): 3-phosphoinositide dependent protein kinase-1 [K06276; EC 2.7.11.1]
  KRAS (129646279): GTPase KRas [K07827]
  NRAS (129654901): GTPase NRas [K07828]
  RAC2 (129647002): Ras-related C3 botulinum toxin substrate 2 [K07860]
  FCER1G (129656624): high affinity immunoglobulin epsilon receptor subunit gamma [K07983]
  FCER1A (129655948): high affinity immunoglobulin epsilon receptor subunit alpha [K08089]
  GAB2 (129652627): GRB2-associated-binding protein 2 [K08091]
  PPP2R3C (129633829): serine/threonine-protein phosphatase 2A regulatory subunit B'' [K11583]
  PPP2R3B (129640340): serine/threonine-protein phosphatase 2A regulatory subunit B'' [K11583]
  PPP2R3A (129644152): serine/threonine-protein phosphatase 2A regulatory subunit B'' [K11583]
  PPP2R5E (129621645): serine/threonine-protein phosphatase 2A regulatory subunit B' [K11584]
  PPP2R5D (129645878): serine/threonine-protein phosphatase 2A regulatory subunit B' [K11584]
  PPP2R5B (129652359): serine/threonine-protein phosphatase 2A regulatory subunit B' [K11584]
  PPP2R5A (129653397): serine/threonine-protein phosphatase 2A regulatory subunit B' [K11584]
  ASAH1 (129643137): acid ceramidase [K12348; EC 3.5.1.23]
  ASAH2 (129636683): neutral ceramidase [K12349; EC 3.5.1.23]
  SMPD1 (129629046): sphingomyelin phosphodiesterase [K12350; EC 3.1.4.12]
  SMPD2 (129619824): sphingomyelin phosphodiesterase 2 [K12351; EC 3.1.4.12]
  NOS3 (129659660): nitric-oxide synthase, endothelial [K13242; EC 1.14.13.39]
  ROCK2 (129623455): Rho-associated protein kinase 2 [K17388; EC 2.7.11.39]
  PRKCE (129623007): novel protein kinase C epsilon type [K18050; EC 2.7.11.13]
  PRKCZ (129653139): atypical protein kinase C zeta type [K18952; EC 2.7.11.13]
  PRKCB (129637479): classical protein kinase C beta type [K19662; EC 2.7.11.13]
  PRKCG (129630740): classical protein kinase C gamma type [K19663; EC 2.7.11.13]
  CERS6 (129646341): sphingoid base N-palmitoyltransferase [K23727; EC 2.3.1.291]
  CERS5 (129653460): sphingoid base N-palmitoyltransferase [K23727; EC 2.3.1.291]
  CERS4 (129626590): very-long-chain ceramide synthase [K24621; EC 2.3.1.297]
  CERS2 (129654764): very-long-chain ceramide synthase [K24621; EC 2.3.1.297]
  CERS3 (129634004): very-long-chain ceramide synthase / ultra-long-chain ceramide synthase [K24622; EC 2.3.1.297, 2.3.1.298]
  SPTSSB (129643939): serine palmitoyltransferase small subunit [K26384]
